# RNA degradation - Hoylesella enoeca
KEGG pathway peo03018
Organism: Hoylesella enoeca (Prokaryotes > Bacteria > Bacteroidota > Hoylesella)
Derived from the reference map by orthology, which does not show that the pathway is active here.
Class: Genetic Information Processing > Folding, sorting and degradation

[Genes]
* eno (AS203_06360): enolase [K01689; EC 4.2.1.11]
* AS203_11310: polyribonucleotide nucleotidyltransferase [K00962; EC 2.7.7.8]
* AS203_00150: ribonuclease R [K12573; EC 3.1.13.1]
* AS203_10135: DEAD/DEAH box helicase [K05592; EC 5.6.2.7]
* AS203_09350: ATP-dependent DNA helicase RecQ [K03654; EC 5.6.2.4]
* AS203_02890: ATP-dependent DNA helicase RecQ [K03654; EC 5.6.2.4]
* AS203_04930: recombinase RecQ [K03654; EC 5.6.2.4]
* AS203_09800: transcription termination factor Rho [K03628]
* AS203_02755: ribonuclease Y [K18682; EC 3.1.-.-]
* AS203_05040: 6-phosphofructokinase [K00850; EC 2.7.1.11]
* AS203_06930: molecular chaperone DnaK [K04043]
* groEL (AS203_05745): molecular chaperone GroEL [K04077; EC 5.6.1.7]
* AS203_09320: tRNA nucleotidyltransferase [K00970; EC 2.7.7.19]
